CTP biosynthesis via salvage pathway in Trichoderma atroviride IMI 206040

Class: Pyrimidine metabolism. Proteins placed by automatic annotation (unreviewed entries).

Sub-pathway: CTP from cytidine
Step 1 of 3: uridine/cytidine kinase (EC 2.7.1.48). Genes: TRIATDRAFT_141006 (G9NS70)
  cytidine + ATP = CMP + ADP + H(+) [RHEA:24674]
  uridine + ATP = UMP + ADP + H(+) [RHEA:16825]
